Organism: Ceratophyllum demersum
Source: MapMan bin assignment (PLAZA 5.0)

Component G2481-1 (2):
CDE02G1173, CDE04G1375

Component DSSP-related (3):
CDE02G2315, CDE07G2009, CDE05G3237

Component LUH (2):
CDE02G2853, CDE08G0329

MapMan bin: Chromatin organisation > nucleosome remodeling > SWI/SNF chromatin remodeling complexes > plant-specific components
Identifier: 12.4.1.3
Parent bin: Chromatin organisation > nucleosome remodeling > SWI/SNF chromatin remodeling complexes
Child terms with annotated genes: Chromatin organisation > nucleosome remodeling > SWI/SNF chromatin remodeling complexes > plant-specific components > component G2481-1 (2); Chromatin organisation > nucleosome remodeling > SWI/SNF chromatin remodeling complexes > plant-specific components > component DSSP-related (3); Chromatin organisation > nucleosome remodeling > SWI/SNF chromatin remodeling complexes > plant-specific components > component LUH (2)
